CTP biosynthesis via de novo pathway in Aminipila butyrica

Class: Pyrimidine metabolism. Proteins placed by automatic annotation (unreviewed entries).

Sub-pathway: UDP from UMP (UMPK route)
Step 1 of 1: UMP kinase (EC 2.7.4.22). Genes: pyrH (Ami103574_06680, A0A858BV12)
  UMP + ATP = UDP + ADP [RHEA:24400]
